CDP-diacylglycerol biosynthesis in Larkinella rosea

Class: Phospholipid metabolism. Proteins placed by automatic annotation (unreviewed entries).

Sub-pathway: CDP-diacylglycerol from sn-glycerol 3-phosphate
Step 3 of 3: phosphatidate cytidylyltransferase (EC 2.7.7.41). Genes: EHT25_21165 (A0A3P1BI09)
  a 1,2-diacyl-sn-glycero-3-phosphate + CTP + H(+) = a CDP-1,2-diacyl-sn-glycerol + diphosphate [RHEA:16229]
